A KEGG organism pathway
Organism: Roseburia hominis (Prokaryotes > Bacteria > Clostridia > Roseburia)
Genes are placed on KEGG's reference pathway by orthology. The organism may not use every step.

Reaction sequence 1:
Step 1: Acetyl-CoA <=> Acetyl phosphate. Acetyl-CoA + Orthophosphate <=> CoA + Acetyl phosphate (R00230, EC 2.3.1.8). Catalysed by phosphate acetyltransferase: RHOM_14390.
Step 2: Acetyl phosphate <=> Acetate. ATP + Acetate <=> ADP + Acetyl phosphate (R00315, EC 2.7.2.1). Catalysed by acetate kinase: RHOM_09880.

Name of this pathway: Taurine and hypotaurine metabolism - Roseburia hominis
KEGG pathway rho00430
Class: Metabolism > Metabolism of other amino acids

Modules complete in this genome:
* Phosphate acetyltransferase-acetate kinase pathway, acetyl-CoA => acetate (M00579)
